L-methionine biosynthesis via de novo pathway in Stenotrophomonas panacihumi

Class: Amino-acid biosynthesis. Proteins placed by automatic annotation (unreviewed entries).

Sub-pathway: L-homoserine from L-aspartate
Step 1 of 3: aspartate kinase (EC 2.7.2.4); homoserine dehydrogenase (EC 1.1.1.3). Genes: ARC20_12850 (A0A0R0A6S0)
  L-aspartate + ATP = 4-phospho-L-aspartate + ADP [RHEA:23776]
  L-homoserine + NAD(+) = L-aspartate 4-semialdehyde + NADH + H(+) [RHEA:15757]
  L-homoserine + NADP(+) = L-aspartate 4-semialdehyde + NADPH + H(+) [RHEA:15761]
Step 2 of 3: aspartate-semialdehyde dehydrogenase (EC 1.2.1.11). Genes: asd (ARC20_08260, A0A0R0ATQ8)
  L-aspartate 4-semialdehyde + phosphate + NADP(+) = 4-phospho-L-aspartate + NADPH + H(+) [RHEA:24284]
Step 3 of 3: homoserine dehydrogenase (EC 1.1.1.3). Genes: ARC20_00265 (A0A0R0APH1)
  L-homoserine + NAD(+) = L-aspartate 4-semialdehyde + NADH + H(+) [RHEA:15757]
  L-homoserine + NADP(+) = L-aspartate 4-semialdehyde + NADPH + H(+) [RHEA:15761]

Sub-pathway: L-methionine from L-homocysteine (MetE route)
Step 1 of 1: 5-methyltetrahydropteroyltriglutamate--homocysteine S-methyltransferase (EC 2.1.1.14). Genes: metE (ARC20_00035, A0A0R0B8J1)
  5-methyltetrahydropteroyltri-L-glutamate + L-homocysteine = tetrahydropteroyltri-L-glutamate + L-methionine [RHEA:21196]

Sub-pathway: L-methionine from L-homocysteine (MetH route)
Step 1 of 1: methionine synthase (EC 2.1.1.13). Genes: ARC20_08940 (A0A0R0ATJ1)
  (6S)-5-methyl-5,6,7,8-tetrahydrofolate + L-homocysteine = (6S)-5,6,7,8-tetrahydrofolate + L-methionine [RHEA:11172]

Not placed at a step:
Other members. Genes: ARC20_13415 (A0A0R0A426)
